A KEGG organism pathway
Organism: Streptomyces poriferorum (Prokaryotes > Bacteria > Actinomycetota > Streptomyces)
Genes are placed on KEGG's reference pathway by orthology. The organism may not use every step.

## Genes
* rpoB (P8A21_23745): (GenBank) DNA-directed RNA polymerase subunit beta [K03043; EC 2.7.7.6]
* P8A21_23750: DNA-directed RNA polymerase subunit beta' [K03046; EC 2.7.7.6]
* P8A21_24110: DNA-directed RNA polymerase subunit alpha [K03040; EC 2.7.7.6]
* rpoZ (P8A21_06360): (GenBank) DNA-directed RNA polymerase subunit omega [K03060; EC 2.7.7.6]

Name of this pathway: RNA polymerase - Streptomyces poriferorum
KEGG pathway spof03020
Class: Genetic Information Processing > Transcription
